A KEGG organism pathway
Organism: Acromyrmex echinatior (Panamanian leafcutter ant) (Eukaryotes > Animals > Insects > Hymenoptera)
Projected from a reference pathway through KEGG orthologs, so not all of it need apply to this organism.

## Reaction sequence 1
Step 1: (6Z,9Z,12Z,15Z,18Z,21Z)-Tetracosahexaenoyl-CoA => (2E,6Z,9Z,12Z,15Z,18Z,21Z)-Tetracosaheptaenoyl-CoA. (6Z,9Z,12Z,15Z,18Z,21Z)-Tetracosahexaenoyl-CoA + Oxygen <=> (2E,6Z,9Z,12Z,15Z,18Z,21Z)-Tetracosaheptaenoyl-CoA + Hydrogen peroxide (R07934, EC 1.3.3.6). Catalysed by acyl-CoA oxidase: 105143907, 105145346.
Step 2: (2E,6Z,9Z,12Z,15Z,18Z,21Z)-Tetracosaheptaenoyl-CoA => (3R,6Z,9Z,12Z,15Z,18Z,21Z)-3-Hydroxytetracosahexaenoyl-CoA. (3R,6Z,9Z,12Z,15Z,18Z,21Z)-3-Hydroxytetracosahexaenoyl-CoA <=> (2E,6Z,9Z,12Z,15Z,18Z,21Z)-Tetracosaheptaenoyl-CoA + H2O (R07935, EC 4.2.1.119). Catalysed by (3R)-3-hydroxyacyl-CoA dehydrogenase / 3a,7a,12a-trihydroxy-5b-cholest-24-enoyl-CoA hydratase / enoyl-CoA hydratase 2: Mfe2 (105149946).
Step 3: (3R,6Z,9Z,12Z,15Z,18Z,21Z)-3-Hydroxytetracosahexaenoyl-CoA => (6Z,9Z,12Z,15Z,18Z,21Z)-3-Oxotetracosahexaenoyl-CoA. (3R,6Z,9Z,12Z,15Z,18Z,21Z)-3-Hydroxytetracosahexaenoyl-CoA + NAD+ <=> (6Z,9Z,12Z,15Z,18Z,21Z)-3-Oxotetracosahexaenoyl-CoA + NADH + H+ (R07936, EC 1.1.1.-). Catalysed by (3R)-3-hydroxyacyl-CoA dehydrogenase / 3a,7a,12a-trihydroxy-5b-cholest-24-enoyl-CoA hydratase / enoyl-CoA hydratase 2: Mfe2.
Step 4: (6Z,9Z,12Z,15Z,18Z,21Z)-3-Oxotetracosahexaenoyl-CoA => (4Z,7Z,10Z,13Z,16Z,19Z)-Docosahexaenoyl-CoA. (4Z,7Z,10Z,13Z,16Z,19Z)-Docosahexaenoyl-CoA + Acetyl-CoA <=> CoA + (6Z,9Z,12Z,15Z,18Z,21Z)-3-Oxotetracosahexaenoyl-CoA (R07937, EC 2.3.1.176). Catalysed by sterol carrier protein 2: ScpX (105153563).
Step 5: New starting compound: (6Z,9Z,12Z,15Z,18Z)-Tetracosapentaenoyl-CoA => (2E,6Z,9Z,12Z,15Z,18Z)-Tetracosahexaenoyl-CoA. (6Z,9Z,12Z,15Z,18Z)-Tetracosapentaenoyl-CoA + Oxygen <=> (2E,6Z,9Z,12Z,15Z,18Z)-Tetracosahexaenoyl-CoA + Hydrogen peroxide (R07950, EC 1.3.3.6). Catalysed by acyl-CoA oxidase: 105143907, 105145346.
Step 6: (2E,6Z,9Z,12Z,15Z,18Z)-Tetracosahexaenoyl-CoA => (3R,6Z,9Z,12Z,15Z,18Z)-3-Hydroxytetracosapentaenoyl-CoA. (3R,6Z,9Z,12Z,15Z,18Z)-3-Hydroxytetracosapentaenoyl-CoA <=> (2E,6Z,9Z,12Z,15Z,18Z)-Tetracosahexaenoyl-CoA + H2O (R07951, EC 4.2.1.119). Catalysed by (3R)-3-hydroxyacyl-CoA dehydrogenase / 3a,7a,12a-trihydroxy-5b-cholest-24-enoyl-CoA hydratase / enoyl-CoA hydratase 2: Mfe2.
Step 7: (3R,6Z,9Z,12Z,15Z,18Z)-3-Hydroxytetracosapentaenoyl-CoA => (6Z,9Z,12Z,15Z,18Z)-3-Oxotetracosapentaenoyl-CoA. (3R,6Z,9Z,12Z,15Z,18Z)-3-Hydroxytetracosapentaenoyl-CoA + NAD+ <=> (6Z,9Z,12Z,15Z,18Z)-3-Oxotetracosapentaenoyl-CoA + NADH + H+ (R07952, EC 1.1.1.-). Catalysed by (3R)-3-hydroxyacyl-CoA dehydrogenase / 3a,7a,12a-trihydroxy-5b-cholest-24-enoyl-CoA hydratase / enoyl-CoA hydratase 2: Mfe2.
Step 8: (6Z,9Z,12Z,15Z,18Z)-3-Oxotetracosapentaenoyl-CoA => (4Z,7Z,10Z,13Z,16Z)-Docosapentaenoyl-CoA. (4Z,7Z,10Z,13Z,16Z)-Docosapentaenoyl-CoA + Acetyl-CoA <=> CoA + (6Z,9Z,12Z,15Z,18Z)-3-Oxotetracosapentaenoyl-CoA (R07953, EC 2.3.1.176). Catalysed by sterol carrier protein 2: ScpX.

## Further reactions
* Palmitoyl-CoA => 3-Oxostearoyl-CoA + CO2 + CoA. Malonyl-CoA + Palmitoyl-CoA <=> 3-Oxostearoyl-CoA + CoA + CO2 (R07758, EC 2.3.1.199). Catalysed by elongation of very long chain fatty acids protein 6: 105145850.
* 3-Oxostearoyl-CoA + NADPH + H+ => NADP+ + 3-Hydroxyoctadecanoyl-CoA. 3-Oxostearoyl-CoA + NADPH + H+ <=> 3-Hydroxyoctadecanoyl-CoA + NADP+ (R07759, EC 1.1.1.330). Catalysed by 17beta-estradiol 17-dehydrogenase / very-long-chain 3-oxoacyl-CoA reductase: 105152599, 105150708, 105153059.
* 3-Hydroxyoctadecanoyl-CoA => (2E)-Octadecenoyl-CoA. 3-Hydroxyoctadecanoyl-CoA <=> (2E)-Octadecenoyl-CoA + H2O (R07760, EC 4.2.1.134). Catalysed by very-long-chain (3R)-3-hydroxyacyl-CoA dehydratase: Hacd1 (105153349), Hacd2 (105148293).
* NADPH + H+ + (2E)-Octadecenoyl-CoA => Stearoyl-CoA. (2E)-Octadecenoyl-CoA + NADPH + H+ <=> Stearoyl-CoA + NADP+ (R07761, EC 1.3.1.93). Catalysed by very-long-chain enoyl-CoA reductase: 105153980.
* Stearoyl-CoA => Oleoyl-CoA. Stearoyl-CoA + 2 Ferrocytochrome b5 + Oxygen + 2 H+ <=> Oleoyl-CoA + 2 Ferricytochrome b5 + 2 H2O (R02222, EC 1.14.19.1). Catalysed by stearoyl-CoA desaturase (Delta-9 desaturase): 105143398, 105145435, 105146135, 105146019, 105146014, 105146050, 105145986, 105145993, 105146002, 105146097, 105146117, 105146129, 105146964.
* Palmitoyl-CoA => Palmitoleoyl-CoA. Palmitoyl-CoA + 2 Ferrocytochrome b5 + Oxygen + 2 H+ <=> Palmitoleoyl-CoA + 2 Ferricytochrome b5 + 2 H2O (R12173, EC 1.14.19.1). Catalysed by stearoyl-CoA desaturase (Delta-9 desaturase): 105143398, 105145435, 105146135, 105146019, 105146014, 105146050, 105145986, 105145993, 105146002, 105146097, 105146117, 105146129, 105146964.

## Other genes on the map
* 105146422: elongation of very long chain fatty acids protein AAEL008004-like [K10249; EC 2.3.1.199]
* 105150634: elongation of very long chain fatty acids protein 4-like [K10249; EC 2.3.1.199]
* 105146624: elongation of very long chain fatty acids protein AAEL008004 [K10250; EC 2.3.1.199]
* 105146627: elongation of very long chain fatty acids protein AAEL008004-like isoform X1 [K10250; EC 2.3.1.199]
* 105146630: elongation of very long chain fatty acids protein AAEL008004-like [K10250; EC 2.3.1.199]
* 105144501: elongation of very long chain fatty acids protein AAEL008004-like isoform X1 [K10250; EC 2.3.1.199]
* 105146021: elongation of very long chain fatty acids protein AAEL008004 isoform X1 [K10250; EC 2.3.1.199]
* 105153687: elongation of very long chain fatty acids protein 7-like [K10250; EC 2.3.1.199]
* 105154038: elongation of very long chain fatty acids protein 7-like isoform X1 [K10250; EC 2.3.1.199]
* 105151913: elongation of very long chain fatty acids protein AAEL008004 [K10250; EC 2.3.1.199]
* 105147399: elongation of very long chain fatty acids protein AAEL008004-like [K10250; EC 2.3.1.199]

Name of this pathway: Biosynthesis of unsaturated fatty acids - Acromyrmex echinatior (Panamanian leafcutter ant)
KEGG pathway aec01040
Class: Metabolism > Lipid metabolism

## Modules complete in this genome
* Fatty acid elongation in endoplasmic reticulum (M00415)
* beta-Oxidation, peroxisome, VLCFA (M00861)
